Pentose phosphate pathway in Clostridium frigidicarnis

Class: Carbohydrate degradation. Proteins placed by automatic annotation (unreviewed entries).

Sub-pathway: D-glyceraldehyde 3-phosphate and beta-D-fructose 6-phosphate from D-ribose 5-phosphate and D-xylulose 5-phosphate (non-oxidative stage)
Step 2 of 3: transaldolase (EC 2.2.1.2). Genes: tal (SAMN04488528_1007112, A0A1I0X6E5), tal (SAMN04488528_102514, A0A1I0ZX76)
  D-sedoheptulose 7-phosphate + D-glyceraldehyde 3-phosphate = D-erythrose 4-phosphate + beta-D-fructose 6-phosphate [RHEA:17053]
